MapMan bin: Photosynthesis > calvin cycle > ribulose-1,5-bisphosphat carboxylase/oxygenase (RuBisCo) activity > RuBisCo assembly > CPN60 chaperonin heterodimer > subunit alpha
Species: Saccharum spontaneum
Database: MapMan bin assignment (PLAZA 5.0)
Identifier: 1.2.1.2.1.1
Parent bin: Photosynthesis > calvin cycle > ribulose-1,5-bisphosphat carboxylase/oxygenase (RuBisCo) activity > RuBisCo assembly > CPN60 chaperonin heterodimer

Genes assigned to this bin (10):
- Sspon.01G0033710-3D
- Sspon.07G0010360-3D
- Sspon.01G0033710-2B
- Sspon.01G0033710-2P
- Sspon.01G0033710-1P
- Sspon.02G0050640-1C
- Sspon.01G0033710-1A
- Sspon.02G0019040-2D
- Sspon.07G0010360-2B
- Sspon.02G0019040-1A
